RNA biosynthesis > RNA polymerase II-dependent transcription > transcription co-activation > TAF module shared with SAGA/TFIId complexes > component TAF9
Ceratophyllum demersum, MapMan bin assignment (PLAZA 5.0)

Identifier: 15.3.4.1.3
Parent bin: RNA biosynthesis > RNA polymerase II-dependent transcription > transcription co-activation > TAF module shared with SAGA/TFIId complexes

Genes assigned to this bin (1):
- CDE08G1040
